One subsystem of Minicystis-rosea (paromita98/RECONSTRUCTION-OF-GENOME-SCALE-METABOLIC-MODEL), a genome-scale metabolic model of Minicystis rosea: 3 reactions and 7 genes.

1. 3-oxoadipate:NAD+ oxidoreductase, EC 1.3.1.32
   H+ + NADH + Maleylacetate => NAD + 3-Oxoadipate  (cytosol)
   Genes: NZ_CP016211_1_13020387_13018873 or NZ_CP016211_1_14442494_14441388 or NZ_CP016211_1_15299171_15297720 or NZ_CP016211_1_15517313_15515907 or NZ_CP016211_1_2927564_2926212 or NZ_CP016211_1_3965254_3966495 or NZ_CP016211_1_6728941_6727532
   KEGG R02988; MetaNetX MNXR107871

2. 3-oxoadipate:NADP+ oxidoreductase, EC 1.3.1.32
   H+ + NADPH + Maleylacetate => NADP + 3-Oxoadipate  (cytosol)
   Genes: NZ_CP016211_1_13020387_13018873 or NZ_CP016211_1_14442494_14441388 or NZ_CP016211_1_15299171_15297720 or NZ_CP016211_1_15517313_15515907 or NZ_CP016211_1_2927564_2926212 or NZ_CP016211_1_3965254_3966495 or NZ_CP016211_1_6728941_6727532
   KEGG R02989; MetaNetX MNXR107872

3. maleylacetate reductase, EC 1.3.1.32
   H+ + NADH + 5-Methylmaleylacetate => NAD + 2-Methyl-3-oxoadipate  (cytosol)
   Genes: NZ_CP016211_1_13020387_13018873 or NZ_CP016211_1_14442494_14441388 or NZ_CP016211_1_15299171_15297720 or NZ_CP016211_1_15517313_15515907 or NZ_CP016211_1_2927564_2926212 or NZ_CP016211_1_3965254_3966495 or NZ_CP016211_1_6728941_6727532

Subsystem: 4,5-dichlorocatechol degradation